Organism: Horticoccus luteus. Proteins placed by automatic annotation (unreviewed entries).

Sub-pathway: adenosylcobalamin from cob(II)yrinate a,c-diamide
Step 2 of 7: corrinoid adenosyltransferase (EC 2.5.1.17). Genes: K0B96_04200 (A0A8F9TV50)
  2 cob(II)yrinate a,c diamide + reduced [electron-transfer flavoprotein] + 2 ATP = 2 adenosylcob(III)yrinate a,c-diamide + 2 triphosphate + oxidized [electron-transfer flavoprotein] + 3 H(+) [RHEA:11528]
  2 cob(II)alamin + reduced [electron-transfer flavoprotein] + 2 ATP = 2 adenosylcob(III)alamin + 2 triphosphate + oxidized [electron-transfer flavoprotein] + 3 H(+) [RHEA:28671]

Pathway: adenosylcobalamin biosynthesis (cofactor biosynthesis) in Horticoccus luteus.
